STRAP: predicted functional interactions
Reactome functional interaction network. Organism: Homo sapiens.

STRAP has a predicted functional interaction (classifier score) with DDX20 (0.95), EZH2 (0.89), FMR1 (0.91), GEMIN4 (0.94), GEMIN5 (0.97), GEMIN6 (0.95), GEMIN7 (0.91), GEMIN8 (0.95), HNRNPF (0.91), PBLD (0.97), RBBP7 (0.91), RNPS1 (0.89), SMN1 (0.88), SNRNP70 (0.88), SNRPC (0.89), SNRPD1 (0.97), SNRPD2 (0.96), SNRPD3 (0.93), SNRPE (0.91), SNRPF (0.93), TRIM28 (0.89), U2AF2 (0.90), ZPR1 (0.89).